Vancomycin resistance - Citrobacter koseri
KEGG pathway cko01502
Organism: Citrobacter koseri (Prokaryotes > Bacteria > Enterobacteria > Citrobacter)
Projected from a reference pathway through KEGG orthologs, so not all of it need apply to this organism.
Class: Human Diseases > Drug resistance: antimicrobial

Vancomycin (VCM) is a glycopeptide antibiotic agent that inhibits the synthesis of peptidolgycan in the production of bacterial cell walls. It is active in most Gram-positive bacteria and acts by binding to the D-Ala-D-Ala C-terminus of pentapeptide, thus blocking the addition of subunits to the peptidoglycan backbone. The resistance to VCM was first described among enterococci in the late 1980s in Europe. Subsequently, vancomycin-resistant enteococci (VRE) have been observed in many countries. The genes encoding resistance are carried on plasmids that can tranfer themselves from cell to cell and on tranponsons that can jump from plamids to the chromosome. Up to now, at least six resistance operon types are characterized, namely VanA, VanB, VanC, VanD, VanE and VanG. The VanA and VanB operons are detected on plasmids or in the chromosome, whereas the rest are found in the chromosome. In addition, Streptomyces, which is non-pathogenic, non-glycopeptide-producing actinomycete, also shows high-level resistance to VCM. In Streptomyces, novel genes (vanK and vanJ) are characterized with no counterparts found in the resistance clusters of pathogenic bacteria. The expression of vancomycin resistance pathway is induced by the VanS-VanR two component system, and D-Ala-D-Lac or D-Ala-D-Ser dipsipeptides are formed in place of D-Ala-D-Ala dipeptide. Thus, VCM cannot bind to pentadepsipeptide[D-Lac] or pentadepsipeptide[D-Ser]. The D-Ala-D-Lac variation shows high levels of resistance to VCM, especially in VanA type, wheras the D-Ala-D-Ser variation shows low levels of resistance. The modified pepidoglycan can interact with cross-linking enzymes (PBPs), thus cell wall is successfully formed.

## Genes
- CKO_01525: hypothetical protein [K08641; EC 3.4.13.22]
- CKO_02797: hypothetical protein [K01921; EC 6.3.2.4]
- CKO_03283: hypothetical protein [K01921; EC 6.3.2.4]
- CKO_01194: hypothetical protein [K01775; EC 5.1.1.1]
- CKO_03857: hypothetical protein [K01775; EC 5.1.1.1]
- CKO_03289: hypothetical protein [K01929; EC 6.3.2.10]
- CKO_03288: hypothetical protein [K01000; EC 2.7.8.13]
- CKO_03285: hypothetical protein [K02563; EC 2.4.1.227]
